N-acetylneuraminate degradation in Kribbella sandramycini

Class: Amino-sugar metabolism. Proteins placed by automatic annotation (unreviewed entries).

Sub-pathway: D-fructose 6-phosphate from N-acetylneuraminate
Step 3 of 5: N-acylglucosamine-6-phosphate 2-epimerase (EC 5.1.3.9). Genes: HPO96_16985 (A0A7Y4P1C3)
  an N-acyl-D-glucosamine 6-phosphate = an N-acyl-D-mannosamine 6-phosphate [RHEA:23932]
